A KEGG organism pathway
Organism: Macrococcus equi (Prokaryotes > Bacteria > Bacilli > Macrococcus)
Derived from the reference map by orthology, which does not show that the pathway is active here.
Only part of this genome's gene assignments is listed here.

Reactions
* Pyruvate + Thiamin diphosphate => 2-(alpha-Hydroxyethyl)thiamine diphosphate. Pyruvate + Thiamin diphosphate <=> 2-(alpha-Hydroxyethyl)thiamine diphosphate + CO2 (R00014, EC 1.2.4.1). Catalysed by pyruvate dehydrogenase E1 component subunit alpha: pdhA (ACMGE4_06525).
* 2-(alpha-Hydroxyethyl)thiamine diphosphate + Enzyme N6-(lipoyl)lysine <=> [Dihydrolipoyllysine-residue acetyltransferase] S-acetyldihydrolipoyllysine + Thiamin diphosphate (R03270, EC 1.2.4.1). Catalysed by pyruvate dehydrogenase E1 component subunit alpha: pdhA.
* [Dihydrolipoyllysine-residue acetyltransferase] S-acetyldihydrolipoyllysine <=> Acetyl-CoA + Enzyme N6-(dihydrolipoyl)lysine. Acetyl-CoA + Enzyme N6-(dihydrolipoyl)lysine <=> CoA + [Dihydrolipoyllysine-residue acetyltransferase] S-acetyldihydrolipoyllysine (R02569, EC 2.3.1.12). Catalysed by pyruvate dehydrogenase E2 component (dihydrolipoyllysine-residue acetyltransferase): ACMGE4_06515.
* Enzyme N6-(dihydrolipoyl)lysine <=> Enzyme N6-(lipoyl)lysine. Enzyme N6-(dihydrolipoyl)lysine + NAD+ <=> Enzyme N6-(lipoyl)lysine + NADH + H+ (R07618, EC 1.8.1.4). Catalysed by dihydrolipoyl dehydrogenase: lpdA (ACMGE4_06510).
* Pyruvate <=> Phosphoenolpyruvate. ATP + Pyruvate + Orthophosphate <=> AMP + Phosphoenolpyruvate + Diphosphate (R00206, EC 2.7.9.1). Catalysed by pyruvate, orthophosphate dikinase: ppdK (ACMGE4_09235).
* Acetyl-CoA <=> Acetyl phosphate. Acetyl-CoA + Orthophosphate <=> CoA + Acetyl phosphate (R00230, EC 2.3.1.8). Catalysed by phosphate acetyltransferase: pta (ACMGE4_12135).
* Oxaloacetate <=> (S)-Malate. (S)-Malate + NAD+ <=> Oxaloacetate + NADH + H+ (R00342, EC 1.1.1.37). Catalysed by malate dehydrogenase: mdh (ACMGE4_02860).
* Phosphoenolpyruvate => Pyruvate. ATP + Pyruvate <=> ADP + Phosphoenolpyruvate (R00200, EC 2.7.1.40). Catalysed by pyruvate kinase: pyk (ACMGE4_02840).
* Acetyl phosphate => Acetate. Acetyl phosphate + H2O <=> Acetate + Orthophosphate (R00317, EC 3.6.1.7). Catalysed by acylphosphatase: ACMGE4_04680.
* Acetyl-CoA + Formate <=> Pyruvate. Acetyl-CoA + Formate <=> CoA + Pyruvate (R00212, EC 2.3.1.54). Catalysed by formate C-acetyltransferase: pflB (ACMGE4_08045).
* Acetate <=> Acetyl adenylate. ATP + Acetate <=> Diphosphate + Acetyl adenylate (R00316, EC 6.2.1.1). Catalysed by acetyl-CoA synthetase: acsA (ACMGE4_02590).
* Acetyl adenylate <=> Acetyl-CoA. Acetyl adenylate + CoA <=> AMP + Acetyl-CoA (R00236, EC 6.2.1.1). Catalysed by acetyl-CoA synthetase: acsA.
* Acetyl-CoA => Malonyl-CoA. ATP + Acetyl-CoA + HCO3- <=> ADP + Orthophosphate + Malonyl-CoA (R00742, EC 6.4.1.2). Catalysed by acetyl-CoA carboxylase, biotin carboxylase subunit: accC (ACMGE4_02030), accC (ACMGE4_03935); acetyl-CoA carboxylase carboxyl transferase subunit beta: accD (ACMGE4_02825).
* Oxaloacetate <=> Phosphoenolpyruvate. ATP + Oxaloacetate <=> ADP + Phosphoenolpyruvate + CO2 (R00341, EC 4.1.1.49). Catalysed by phosphoenolpyruvate carboxykinase (ATP): pckA (ACMGE4_01970).
* Phosphoenolpyruvate => Pyruvate. Nucleoside triphosphate + Pyruvate <=> NDP + Phosphoenolpyruvate (R02320, EC 2.7.1.40). Catalysed by pyruvate kinase: pyk.
* (S)-Malate <=> Fumarate. (S)-Malate <=> Fumarate + H2O (R01082, EC 4.2.1.2). Catalysed by fumarate hydratase, class II: fumC (ACMGE4_01650).
* (S)-Lactate <=> Pyruvate. (S)-Lactate + NAD+ <=> Pyruvate + NADH + H+ (R00703, EC 1.1.1.27). Catalysed by L-lactate dehydrogenase: ACMGE4_10945.
* Ethanol <=> Acetaldehyde. Ethanol + NAD+ <=> Acetaldehyde + NADH + H+ (R00754, EC 1.1.1.1). Catalysed by S-(hydroxymethyl)glutathione dehydrogenase / alcohol dehydrogenase: ACMGE4_10870.

The pathway described above: Pyruvate metabolism - Macrococcus equi
KEGG pathway maeq00620
Class: Metabolism > Carbohydrate metabolism

Modules complete in this genome
* Phosphate acetyltransferase-acetate kinase pathway, acetyl-CoA => acetate (M00579)
